Phenylalanine metabolism - Gordonia iterans
KEGG pathway git00360
Organism: Gordonia iterans (Prokaryotes > Bacteria > Actinomycetota > Gordonia)
Derived from the reference map by orthology, which does not show that the pathway is active here.
Class: Metabolism > Amino acid metabolism

Reactions:
* trans-Cinnamate => cis-3-(3-Carboxyethenyl)-3,5-cyclohexadiene-1,2-diol. trans-Cinnamate + Oxygen + NADH + H+ <=> cis-3-(3-Carboxyethenyl)-3,5-cyclohexadiene-1,2-diol + NAD+ (R06783, EC 1.14.12.19). Catalysed by 3-phenylpropionate/trans-cinnamate dioxygenase ferredoxin reductase component: C6V83_00710, C6V83_09285, C6V83_10060.
* 2-Hydroxy-2,4-pentadienoate => 4-Hydroxy-2-oxopentanoate. 2-Hydroxy-2,4-pentadienoate + H2O <=> 4-Hydroxy-2-oxopentanoate (R02601, EC 4.2.1.80). Catalysed by 2-keto-4-pentenoate hydratase: C6V83_12300.
* 4-Hydroxy-2-oxopentanoate => Acetaldehyde. Acetaldehyde + Pyruvate <=> 4-Hydroxy-2-oxopentanoate (R00750, EC 4.1.3.39). Catalysed by 4-hydroxy 2-oxovalerate aldolase: dmpG (C6V83_12290).
* Acetaldehyde <=> Acetyl-CoA. Acetaldehyde + CoA + NAD+ <=> Acetyl-CoA + NADH + H+ (R00228, EC 1.2.1.10). Catalysed by acetaldehyde dehydrogenase: C6V83_12295.
* 2-(1,2-Epoxy-1,2-dihydrophenyl)acetyl-CoA <=> 2-Oxepin-2(3H)-ylideneacetyl-CoA (R09837, EC 5.3.3.18). Catalysed by 2-(1,2-epoxy-1,2-dihydrophenyl)acetyl-CoA isomerase: C6V83_14070.
* 3-Oxo-5,6-dehydrosuberyl-CoA => 5-Carboxy-2-pentenoyl-CoA. 3-Oxo-5,6-dehydrosuberyl-CoA + CoA <=> 5-Carboxy-2-pentenoyl-CoA + Acetyl-CoA (R09839, EC 2.3.1.223). Catalysed by 2-(1,2-epoxy-1,2-dihydrophenyl)acetyl-CoA isomerase: C6V83_14070.
* 5-Carboxy-2-pentenoyl-CoA => (3S)-3-Hydroxyadipyl-CoA. 5-Carboxy-2-pentenoyl-CoA + H2O <=> (3S)-3-Hydroxyadipyl-CoA (R06942, EC 4.2.1.17). Catalysed by enoyl-CoA hydratase: C6V83_07265, C6V83_14485.
* (3S)-3-Hydroxyadipyl-CoA => 3-Oxoadipyl-CoA. (3S)-3-Hydroxyadipyl-CoA + NAD+ <=> 3-Oxoadipyl-CoA + NADH + H+ (R06941, EC 1.1.1.157, 1.1.1.35). Catalysed by 3-hydroxyacyl-CoA dehydrogenase: C6V83_15165; 3-hydroxybutyryl-CoA dehydrogenase: C6V83_15165, C6V83_16950, C6V83_17490.
* Phenylpropanoate => cis-3-(Carboxy-ethyl)-3,5-cyclo-hexadiene-1,2-diol. Phenylpropanoate + Oxygen + NADH + H+ <=> cis-3-(Carboxy-ethyl)-3,5-cyclo-hexadiene-1,2-diol + NAD+ (R06782, EC 1.14.12.19). Catalysed by 3-phenylpropionate/trans-cinnamate dioxygenase ferredoxin reductase component: C6V83_00710, C6V83_09285, C6V83_10060.
* Phenylpyruvate <=> L-Phenylalanine. L-Phenylalanine + 2-Oxoglutarate <=> Phenylpyruvate + L-Glutamate (R00694, EC 2.6.1.9). Catalysed by histidinol-phosphate aminotransferase: hisC (C6V83_02470), C6V83_12465, C6V83_13245.
* Phenylacetaldehyde <=> Phenylacetic acid. Phenylacetaldehyde + NAD+ + H2O <=> Phenylacetic acid + NADH + H+ (R02536, EC 1.2.1.39). Catalysed by phenylacetaldehyde dehydrogenase: C6V83_16360.
* 2-Phenylacetamide => Phenylacetic acid. 2-Phenylacetamide + H2O <=> Phenylacetic acid + Ammonia (R02540, EC 3.5.1.4). Catalysed by amidase: C6V83_09350, C6V83_17705.
* L-Phenylalanine => 2-Phenylacetamide. L-Phenylalanine + Oxygen <=> 2-Phenylacetamide + CO2 (R00698, EC 1.11.1.21). Catalysed by catalase-peroxidase: katG (C6V83_11240).
* Phenethylamine <=> Phenylacetaldehyde. Phenethylamine + Oxygen + H2O <=> Phenylacetaldehyde + Ammonia + Hydrogen peroxide (R02613, EC 1.4.3.4). Catalysed by monoamine oxidase: C6V83_15300.
